FMN biosynthesis in Bacillus gobiensis

Class: Cofactor biosynthesis. Proteins placed by automatic annotation (unreviewed entries).

Sub-pathway: FMN from riboflavin (ATP route)
Step 1 of 1: riboflavin kinase (EC 2.7.1.26); FAD synthase (EC 2.7.7.2). Genes: AM592_05430 (A0A0M4G7P1)
  riboflavin + ATP = FMN + ADP + H(+) [RHEA:14357]
  FMN + ATP + H(+) = FAD + diphosphate [RHEA:17237]
